# Coenzyme metabolism > chlorophyll metabolism > chlorophyll biosynthesis > chlorophyllide a oxygenase (CAO)

Organism: Marchantia polymorpha
Source: MapMan bin assignment (PLAZA 5.0)

Genes assigned to this bin (1):
- Mapoly0101s0060

Identifier: 7.13.1.6
Parent bin: Coenzyme metabolism > chlorophyll metabolism > chlorophyll biosynthesis
